Tetrahydrofolate interconversion in Sclerotinia borealis F-4128

Class: One-carbon metabolism. Proteins placed by automatic annotation (unreviewed entries).

Member: glycine hydroxymethyltransferase (EC 2.1.2.1). Genes: SBOR_2190 (W9CKU7), SBOR_2790 (W9CQB7)
  (6R)-5,10-methylene-5,6,7,8-tetrahydrofolate + glycine + H2O = (6S)-5,6,7,8-tetrahydrofolate + L-serine [RHEA:15481]
Member: formate--tetrahydrofolate ligase (EC 6.3.4.3). Genes: SBOR_2477 (W9CR91)
  (6S)-5,6,7,8-tetrahydrofolate + formate + ATP = (6R)-10-formyltetrahydrofolate + ADP + phosphate [RHEA:20221]
Other members. Genes: SBOR_5230 (W9CEU4), SBOR_4158 (W9CLG7)
